Organism: Homo sapiens. Proteins placed by automatic annotation (unreviewed entries).

Member: cytochrome-c oxidase (EC 7.1.1.9). Genes: COX1 (A0S1I7), COI (B1W8A6), CO1 (Q0VXC9), Q14X83, Q14XD3, Q9B2V6, COX1 (HS5782_0016, U5YWV7)
  4 Fe(II)-[cytochrome c] + O2 + 8 H(+)(in) = 4 Fe(III)-[cytochrome c] + 2 H2O + 4 H(+)(out) [RHEA:11436]
Other members. Genes: D3WYY6, COX7C (D6R9Z7), COX4I1 (H3BN72), COX5A (H3BNX8), COX6A2 (H6SG13), COX4I2 (hCG_37391, H6SG14), COX6A1 (H6SG15), O95101, COX8A (hCG_27157, Q53XN1), Q71U45, Q86WV2, Q8HBX8, Q8HC09, Q8HNQ2, Q8HNQ3, Q8HNR3, COI (W1IAG9), A0A024R9B7, COX7B2 (A0A0C4DGG2), COX7B (A0A3B3IRN8)

Pathway: oxidative phosphorylation (energy metabolism) in Homo sapiens.
